Fatty acid reduction for biolumincescence in Candidatus Pantoea floridensis

Class: Lipid metabolism. Proteins placed by automatic annotation (unreviewed entries).

Member: long-chain-fatty-acyl-CoA reductase (EC 1.2.1.50). Genes: SAMN06273570_4851 (A0A286DQ82)
  a long-chain fatty aldehyde + NADP(+) + CoA = a long-chain fatty acyl-CoA + NADPH + H(+) [RHEA:15437]
